# One carbon pool by folate - Lupinus angustifolius (narrow-leaved blue lupine)
KEGG pathway lang00670
Organism: Lupinus angustifolius (narrow-leaved blue lupine) (Eukaryotes > Plants > Eudicots > Pea family)
Projected from a reference pathway through KEGG orthologs, so not all of it need apply to this organism.
Class: Metabolism > Metabolism of cofactors and vitamins

[C1-unit interconversion, prokaryotes (module M00140, partly present)]
Step 1: Tetrahydrofolate <=> 5,10-Methylenetetrahydrofolate. 5,10-Methylenetetrahydrofolate + Glycine + H2O <=> Tetrahydrofolate + L-Serine (R00945, EC 2.1.2.1). Catalysed by glycine hydroxymethyltransferase: 109360987, 109350395, 109362533, 109344575, 109333225, 109327876, 109328398, 109344298, 109349217, 109331105, 109334475, 109330197, 109341229.
Step 2: 5,10-Methylenetetrahydrofolate <=> 5,10-Methenyltetrahydrofolate. Reaction R01220. No gene is listed for this step.
Step 3: 5,10-Methenyltetrahydrofolate <=> 10-Formyltetrahydrofolate. Reaction R01655. No gene is listed for this step.
Step 4: 10-Formyltetrahydrofolate <=> Tetrahydrofolate. Tetrahydrofolate + Formate + ATP <=> ADP + Orthophosphate + 10-Formyltetrahydrofolate (R00943, EC 6.3.4.3). Catalysed by formate--tetrahydrofolate ligase: 109346515, 109335783.

[Further reactions]
Tetrahydrofolate <=> 5,10-Methylenetetrahydrofolate. [Protein]-S8-aminomethyldihydrolipoyllysine + Tetrahydrofolate <=> Dihydrolipoylprotein + 5,10-Methylenetetrahydrofolate + Ammonia (R04125, EC 2.1.2.10). Catalysed by glycine cleavage system T protein (aminomethyltransferase): 109345342, 109334632, 109330106.
5,10-Methylenetetrahydrofolate <=> Dihydrofolate. dUMP + 5,10-Methylenetetrahydrofolate <=> Dihydrofolate + dTMP (R02101, EC 2.1.1.45). Catalysed by dihydrofolate reductase / thymidylate synthase: 109355467, 109344038.
Dihydrofolate <=> Tetrahydrofolate. Tetrahydrofolate + NAD+ <=> Dihydrofolate + NADH + H+ (R00936, EC 1.5.1.3). Catalysed by dihydrofolate reductase / thymidylate synthase: 109355467, 109344038.
Dihydrofolate <=> Tetrahydrofolate. Tetrahydrofolate + NADP+ <=> Dihydrofolate + NADPH + H+ (R00939, EC 1.5.1.3). Catalysed by dihydrofolate reductase / thymidylate synthase: 109355467, 109344038.
5,10-Methylenetetrahydrofolate => 5-Methyltetrahydrofolate. 5-Methyltetrahydrofolate + NAD+ <=> 5,10-Methylenetetrahydrofolate + NADH + H+ (R07168, EC 1.5.1.54). Catalysed by methylenetetrahydrofolate reductase (NADH): 109325587, 109352402.
5,10-Methenyltetrahydrofolate => Folinic acid. Folinic acid <=> 5,10-Methenyltetrahydrofolate + H2O (R02300, EC 2.1.2.10). Catalysed by glycine cleavage system T protein (aminomethyltransferase): 109345342, 109334632, 109330106.
Folinic acid => 5,10-Methenyltetrahydrofolate. ATP + Folinic acid + H+ <=> ADP + Orthophosphate + 5,10-Methenyltetrahydrofolate (R02301, EC 6.3.3.2). Catalysed by 5-formyltetrahydrofolate cyclo-ligase: 109330358, 109352302, 109336983.
5,10-Methenyltetrahydrofolate => Tetrahydrofolate. 5'-Phosphoribosylglycinamide + 5,10-Methenyltetrahydrofolate + H2O <=> 5'-Phosphoribosyl-N-formylglycinamide + Tetrahydrofolate (R04326, EC 2.1.2.2). Catalysed by phosphoribosylglycinamide formyltransferase: 109357744.
10-Formyltetrahydrofolate => Tetrahydrofolate. 10-Formyltetrahydrofolate + H2O <=> Formate + Tetrahydrofolate (R00944, EC 3.5.1.10). Catalysed by formyltetrahydrofolate deformylase: 109348894, 109332508, 109332247.
10-Formyltetrahydrofolate => Tetrahydrofolate. L-Methionyl-tRNA + 10-Formyltetrahydrofolate <=> Tetrahydrofolate + N-Formylmethionyl-tRNA (R03940, EC 2.1.2.9). Catalysed by methionyl-tRNA formyltransferase: 109352261.
10-Formyltetrahydrofolate <=> Tetrahydrofolate. 10-Formyltetrahydrofolate + 5'-Phosphoribosylglycinamide <=> Tetrahydrofolate + 5'-Phosphoribosyl-N-formylglycinamide (R04325, EC 2.1.2.2). Catalysed by phosphoribosylglycinamide formyltransferase: 109357744.
10-Formyltetrahydrofolate <=> Tetrahydrofolate. 10-Formyltetrahydrofolate + 1-(5'-Phosphoribosyl)-5-amino-4-imidazolecarboxamide <=> Tetrahydrofolate + 1-(5'-Phosphoribosyl)-5-formamido-4-imidazolecarboxamide (R04560, EC 2.1.2.3). Catalysed by phosphoribosylaminoimidazolecarboxamide formyltransferase / IMP cyclohydrolase: 109362647.
Folate => Tetrahydrofolate. Tetrahydrofolate + 2 NAD+ <=> Folate + 2 NADH + 2 H+ (R00937, EC 1.5.1.3). Catalysed by dihydrofolate reductase / thymidylate synthase: 109355467, 109344038.
Folate => Tetrahydrofolate. Tetrahydrofolate + 2 NADP+ <=> Folate + 2 NADPH + 2 H+ (R00940, EC 1.5.1.3). Catalysed by dihydrofolate reductase / thymidylate synthase: 109355467, 109344038.
Folate <=> Dihydrofolate. Dihydrofolate + NAD+ <=> Folate + NADH + H+ (R02235, EC 1.5.1.3). Catalysed by dihydrofolate reductase / thymidylate synthase: 109355467, 109344038.
Folate <=> Dihydrofolate. Dihydrofolate + NADP+ <=> Folate + NADPH + H+ (R02236, EC 1.5.1.3). Catalysed by dihydrofolate reductase / thymidylate synthase: 109355467, 109344038.

[Modules complete in this genome]
Tetrahydrofolate biosynthesis, GTP => THF (M00126)
Betaine biosynthesis, choline => betaine (M00555)
Glycine cleavage system (M00621)
